7-cyano-7-deazaguanine biosynthesis in Oryzicola mucosus

Class: Purine metabolism. Proteins placed by automatic annotation (unreviewed entries).

Member: 6-carboxytetrahydropterin synthase (EC 4.1.2.50). Genes: ICI42_11605 (A0A8J6U808)
  7,8-dihydroneopterin 3'-triphosphate + H2O = 6-carboxy-5,6,7,8-tetrahydropterin + triphosphate + acetaldehyde + 2 H(+) [RHEA:27966]
